# Methane metabolism - Brevibacterium spongiae
KEGG pathway bspo00680
Organism: Brevibacterium spongiae (Prokaryotes > Bacteria > Actinomycetota > Brevibacterium)
Genes are placed on KEGG's reference pathway by orthology. The organism may not use every step.
Class: Metabolism > Energy metabolism

Methane is metabolized principally by methanotrophs and methanogens in the global carbon cycle. Methanotrophs consume methane as the only source of carbon, while methanogens produce methane as a metabolic byproduct. Methylotrophs, which are microorganisms that can obtain energy for growth by oxidizing one-carbon compounds, such as methanol and methane, are situated between methanotrophs and methanogens. Methanogens can obtain energy for growth by converting a limited number of substrates to methane under anaerobic conditions. Three types of methanogenic pathways are known: CO2 to methane, methanol to methane, and acetate to methane. Methanogens use 2-mercaptoethanesulfonate (CoM; coenzyme M) as the terminal methyl carrier in methanogenesis and have four enzymes for CoM biosynthesis. Coenzyme B-Coenzyme M heterodisulfide reductase (Hdr), requiring for the final reaction steps of methanogenic pathway, is divided into two types: cytoplasmic HdrABC in most methanogens and membrane-bound HdrED in Methanosarcina species. In methanotrophs and methyltrophs methane is oxidized to form formaldehyde, which is at the diverging point for further oxidation to CO2 for energy source and assimilation for biosynthesis. There are three pathways that convert formaldehyde to C2 or C3 compounds: serine pathway, ribulose monophosphate pathway, and xylulose monophosphate pathway. The first two pathways are found in prokaryotes and the third is found in yeast. As a special case of methylotrophs, various amines can be used as carbon sources in trimethylamine metabolism.

[Serine biosynthesis, glycerate-3P => serine (module M00020, complete in this genome)]
1) 3-Phospho-D-glycerate => 3-Phosphonooxypyruvate. 3-Phospho-D-glycerate + NAD+ <=> 3-Phosphonooxypyruvate + NADH + H+ (R01513, EC 1.1.1.95). Catalysed by D-3-phosphoglycerate dehydrogenase / 2-oxoglutarate reductase: serA (L1F31_12495).
2) 3-Phosphonooxypyruvate => O-Phospho-L-serine. O-Phospho-L-serine + 2-Oxoglutarate <=> 3-Phosphonooxypyruvate + L-Glutamate (R04173, EC 2.6.1.52). Catalysed by phosphoserine aminotransferase: serC (L1F31_15140).
3) O-Phospho-L-serine => L-Serine. O-Phospho-L-serine + H2O <=> L-Serine + Orthophosphate (R00582, EC 3.1.3.3). Catalysed by phosphoserine phosphatase: serB (L1F31_09750).

[Formaldehyde assimilation, ribulose monophosphate pathway (module M00345, partly present)]
1) D-Ribulose 5-phosphate + Formaldehyde => D-arabino-Hex-3-ulose 6-phosphate. Reaction R05338. No gene is listed for this step.
2) D-arabino-Hex-3-ulose 6-phosphate => D-Fructose 6-phosphate. Reaction R05339. No gene is listed for this step.
3) D-Fructose 6-phosphate => D-Fructose 1,6-bisphosphate. ATP + D-Fructose 6-phosphate <=> ADP + D-Fructose 1,6-bisphosphate (R00756, EC 2.7.1.11). Catalysed by ATP-dependent phosphofructokinase / diphosphate-dependent phosphofructokinase: L1F31_05905.
4) D-Fructose 1,6-bisphosphate <=> D-Glyceraldehyde 3-phosphate. D-Fructose 1,6-bisphosphate <=> Glycerone phosphate + D-Glyceraldehyde 3-phosphate (R01068, EC 4.1.2.13). Catalysed by fructose-bisphosphate aldolase, class II: fbaA (L1F31_16885).

[Further reactions]
Glycine => L-Serine. 5,10-Methylenetetrahydrofolate + Glycine + H2O <=> Tetrahydrofolate + L-Serine (R00945, EC 2.1.2.1). Catalysed by glycine hydroxymethyltransferase: L1F31_00670, L1F31_06160.
2-Phospho-D-glycerate <=> Phosphoenolpyruvate. 2-Phospho-D-glycerate <=> Phosphoenolpyruvate + H2O (R00658, EC 4.2.1.11). Catalysed by enolase 1/2/3: eno (L1F31_06430).
Acetate <=> Acetyl-CoA. ATP + Acetate + CoA <=> AMP + Diphosphate + Acetyl-CoA (R00235, EC 6.2.1.1). Catalysed by acetyl-CoA synthetase: L1F31_01685, acs (L1F31_04075), acs (L1F31_05030), L1F31_18500.
D-Fructose 1,6-bisphosphate => D-Fructose 6-phosphate. D-Fructose 1,6-bisphosphate + H2O <=> D-Fructose 6-phosphate + Orthophosphate (R00762, EC 3.1.3.11). Catalysed by fructose-1,6-bisphosphatase II: glpX (L1F31_07415).
L-Serine => 5,10-Methylenetetrahydromethanopterin. L-Serine + 5,6,7,8-Tetrahydromethanopterin <=> 5,10-Methylenetetrahydromethanopterin + Glycine + H2O (R09099, EC 2.1.2.1). Catalysed by glycine hydroxymethyltransferase: L1F31_00670, L1F31_06160.
2-Phospho-D-glycerate <=> 3-Phospho-D-glycerate (R01518, EC 5.4.2.11). Catalysed by 2,3-bisphosphoglycerate-dependent phosphoglycerate mutase: L1F31_15515.
Formate => CO2. Formate + NAD+ <=> H+ + CO2 + NADH (R00519, EC 1.17.1.9). Catalysed by formate dehydrogenase iron-sulfur subunit: L1F31_18300.
Pyruvate => Phosphoenolpyruvate. ATP + Pyruvate + H2O <=> AMP + Phosphoenolpyruvate + Orthophosphate (R00199, EC 2.7.9.2). Catalysed by pyruvate, water dikinase: L1F31_06745, L1F31_06750.
Formaldehyde => Formate. Formaldehyde + NAD+ + H2O <=> Formate + NADH + H+ (R00604, EC 1.2.1.46). Catalysed by glutathione-independent formaldehyde dehydrogenase: fdhA (L1F31_01010).

[Compounds on the reference map, across all species]
CO2; Pyruvate; Acetyl-CoA; Acetate; Oxaloacetate; Glycine; Glyoxylate; Formate; L-Serine; Formaldehyde; Phosphoenolpyruvate; L-Tyrosine; D-Fructose 6-phosphate; Tetrahydrofolate; Glycerone phosphate; D-Glyceraldehyde 3-phosphate; Methanol; 5,10-Methylenetetrahydrofolate; (S)-Malate; Hydroxypyruvate; Glycerone; 3-Phospho-D-glycerate; D-Ribulose 5-phosphate; Methylamine; Acetyl phosphate; D-Xylulose 5-phosphate; CO; D-Glycerate; 2-Oxoadipate; D-Fructose 1,6-bisphosphate; Tyramine; Dimethylamine; Trimethylamine; Sulfoacetaldehyde; 2-Phospho-D-glycerate; Methanofuran; Coenzyme F420; Formylmethanofuran; O-Phospho-L-serine; S-Formylglutathione; N-Methyl-L-glutamate; Reduced coenzyme F420; Trimethylamine N-oxide; 5,6,7,8-Tetrahydromethanopterin; 5-Formyl-5,6,7,8-tetrahydromethanopterin; Methane; 3-Phosphonooxypyruvate; Coenzyme M; 2-(Methylthio)ethanesulfonate; 5,10-Methenyltetrahydromethanopterin; L-Malyl-CoA; 5,10-Methylenetetrahydromethanopterin; 5-Methyl-5,6,7,8-tetrahydromethanopterin; Coenzyme B; 5-Amino-6-(1-D-ribitylamino)uracil; Coenzyme M 7-mercaptoheptanoylthreonine-phosphate heterodisulfide; 3-Sulfopyruvate; D-arabino-Hex-3-ulose 6-phosphate; (2R)-O-Phospho-3-sulfolactate; (2R)-3-Sulfolactate; S-(Hydroxymethyl)glutathione; (R)-(Homo)2-citrate; 2-Oxopimelate; 2-Oxosuberate; 7-Oxoheptanoic acid; 7-Mercaptoheptanoic acid; 7-Mercaptoheptanoylthreonine; (-)-threo-Iso(homo)2-citrate; (R)-(Homo)3-citrate; (-)-threo-Iso(homo)3-citrate; 5-Methyl-H4SPT; Tetrahydrosarcinapterin; Coenzyme F420-3; Coenzyme F420-1; Coenzyme F420-0; 7,8-Didemethyl-8-hydroxy-5-deazariboflavin; (2S)-Lactyl-2-diphospho-5'-guanosine; (2S)-2-Phospholactate; cis-(Homo)2-aconitate; cis-(Homo)3-aconitate; gamma-Glutamyltyramine; (5-Formylfuran-3-yl)methyl phosphate; [5-(Aminomethyl)furan-3-yl]methyl phosphate; [5-(Aminomethyl)furan-3-yl]methyl diphosphate; (4-{4-[2-(gamma-L-Glutamylamino)ethyl]phenoxymethyl}furan-2-yl)methanamine; 5-Amino-5-(4-hydroxybenzyl)-6-(D-ribitylimino)-5,6-dihydrouracil; Dehydro coenzyme F420-0; Enolpyruvoyl-2-diphospho-5'-guanosine

[Modules complete in this genome]
Serine biosynthesis, glycerate-3P => serine (M00020)

[Related pathways]
Glycolysis / Gluconeogenesis; Pentose phosphate pathway; Glycine, serine and threonine metabolism; Lysine biosynthesis; Glyoxylate and dicarboxylate metabolism; Other carbon fixation pathways; Riboflavin metabolism; Folate biosynthesis; Nitrogen metabolism; Sulfur metabolism
